Thiamine diphosphate biosynthesis in Pseudidiomarina planktonica

Class: Cofactor biosynthesis. Proteins placed by automatic annotation (unreviewed entries).

Sub-pathway: thiamine diphosphate from thiamine phosphate
Step 1 of 1: thiamine-phosphate kinase (EC 2.7.4.16). Genes: thiL (SAMN06297229_2182, A0A1Y6G460)
  thiamine phosphate + ATP = thiamine diphosphate + ADP [RHEA:15913]

Not placed at a step:
Member: tRNA uracil 4-sulfurtransferase (EC 2.8.1.4). Genes: thiI (SAMN06297229_2189, A0A1Y6G272)
  [ThiI sulfur-carrier protein]-S-sulfanyl-L-cysteine + a uridine in tRNA + 2 reduced [2Fe-2S]-[ferredoxin] + ATP + H(+) = [ThiI sulfur-carrier protein]-L-cysteine + a 4-thiouridine in tRNA + 2 oxidized [2Fe-2S]-[ferredoxin] + AMP + diphosphate [RHEA:24176]
  [ThiS sulfur-carrier protein]-C-terminal Gly-Gly-AMP + S-sulfanyl-L-cysteinyl-[cysteine desulfurase] + AH2 = [ThiS sulfur-carrier protein]-C-terminal-Gly-aminoethanethioate + L-cysteinyl-[cysteine desulfurase] + A + AMP + 2 H(+) [RHEA:43340]
